Organism: Cucumis sativus L.
Source: MapMan bin assignment (PLAZA 5.0)

Genes assigned to this bin (1):
- CsaV3_2G033430

MapMan bin: Cell cycle organisation > organellar DNA replication > RNA primer removal > plastidial RNA exonuclease
Identifier: 13.5.6.1
Parent bin: Cell cycle organisation > organellar DNA replication > RNA primer removal
